Organism: Lupinus albus
Source: MapMan bin assignment (PLAZA 5.0)

Genes assigned to this bin (1):
- Lalb_Chr04g0251191

MapMan bin: Vesicle trafficking > post-Golgi trafficking > clathrin coated vesicle (CCV) machinery > AP-3 cargo adaptor complex > large subunit beta (AP3B)
Identifier: 22.3.1.4.2
Parent bin: Vesicle trafficking > post-Golgi trafficking > clathrin coated vesicle (CCV) machinery > AP-3 cargo adaptor complex
